Pathway: Alanine, aspartate and glutamate metabolism - Phocaeicola vulgatus
KEGG pathway bvu00250
Organism: Phocaeicola vulgatus (Prokaryotes > Bacteria > Bacteroidota > Phocaeicola)
Projected from a reference pathway through KEGG orthologs, so not all of it need apply to this organism.
Class: Metabolism > Amino acid metabolism

[Reactions]
L-Glutamate => 4-Aminobutanoate. L-Glutamate <=> 4-Aminobutanoate + CO2 (R00261, EC 4.1.1.15). Catalysed by glutamate decarboxylase: BVU_3895.
L-Glutamate <=> Ammonia + 2-Oxoglutarate. L-Glutamate + NADP+ + H2O <=> 2-Oxoglutarate + Ammonia + NADPH + H+ (R00248, EC 1.4.1.13, 1.4.1.4). Catalysed by glutamate dehydrogenase (NADP+): BVU_0246, BVU_0251; glutamate synthase (NADPH) large chain: BVU_4007; glutamate synthase (NADPH) small chain: BVU_3640, BVU_4008.
L-Glutamine + 2-Oxoglutarate => L-Glutamate. 2 L-Glutamate + NADP+ <=> L-Glutamine + 2-Oxoglutarate + NADPH + H+ (R00114, EC 1.4.1.13). Catalysed by glutamate synthase (NADPH) large chain: BVU_4007; glutamate synthase (NADPH) small chain: BVU_3640, BVU_4008.
L-Glutamate => L-Glutamine. ATP + L-Glutamate + Ammonia <=> ADP + Orthophosphate + L-Glutamine (R00253, EC 6.3.1.2). Catalysed by glutamine synthetase: BVU_3530, BVU_3579, BVU_4001.
L-Glutamine => Ammonia + L-Glutamate. L-Glutamine + H2O <=> L-Glutamate + Ammonia (R00256, EC 3.5.1.2, 6.3.5.5). Catalysed by glutaminase: BVU_1414, BVU_3896; carbamoyl-phosphate synthase large subunit: BVU_0410, BVU_3997, BVU_4041; carbamoyl-phosphate synthase small subunit: BVU_3998.
L-Glutamine => Carbamoyl phosphate. 2 ATP + L-Glutamine + HCO3- + H2O <=> 2 ADP + Orthophosphate + L-Glutamate + Carbamoyl phosphate (R00575, EC 6.3.5.5). Catalysed by carbamoyl-phosphate synthase large subunit: BVU_0410, BVU_3997, BVU_4041; carbamoyl-phosphate synthase small subunit: BVU_3998.
2-Oxoglutaramate => 2-Oxoglutarate. 2-Oxoglutaramate + H2O <=> 2-Oxoglutarate + Ammonia (R00269, EC 3.5.1.3). Catalysed by omega-amidase: BVU_2272.
L-Glutamine => D-Glucosamine 6-phosphate. L-Glutamine + D-Fructose 6-phosphate <=> L-Glutamate + D-Glucosamine 6-phosphate (R00768, EC 2.6.1.16). Catalysed by glutamine---fructose-6-phosphate transaminase (isomerizing): BVU_4000.
L-Glutamine => 5-Phosphoribosylamine. 5-Phosphoribosylamine + Diphosphate + L-Glutamate <=> L-Glutamine + 5-Phospho-alpha-D-ribose 1-diphosphate + H2O (R01072, EC 2.4.2.14). Catalysed by amidophosphoribosyltransferase: BVU_3830, BVU_3999.
(S)-1-Pyrroline-5-carboxylate <=> L-Glutamate. (S)-1-Pyrroline-5-carboxylate + NAD+ + 2 H2O <=> L-Glutamate + NADH + H+ (R00707, EC 1.2.1.88). Catalysed by RHH-type transcriptional regulator, proline utilization regulon repressor / proline dehydrogenase / delta 1-pyrroline-5-carboxylate dehydrogenase: BVU_3604.
(S)-1-Pyrroline-5-carboxylate <=> L-Glutamate. (S)-1-Pyrroline-5-carboxylate + NADP+ + 2 H2O <=> L-Glutamate + NADPH + H+ (R00708, EC 1.2.1.88). Catalysed by RHH-type transcriptional regulator, proline utilization regulon repressor / proline dehydrogenase / delta 1-pyrroline-5-carboxylate dehydrogenase: BVU_3604.
Pyruvate => L-Alanine. L-Alanine + NAD+ + H2O <=> Pyruvate + Ammonia + NADH + H+ (R00396, EC 1.4.1.1). Catalysed by alanine dehydrogenase: BVU_3807.
2-Oxosuccinamate => Oxaloacetate. 2-Oxosuccinamate + H2O <=> Oxaloacetate + Ammonia (R00348, EC 3.5.1.3). Catalysed by omega-amidase: BVU_2272.
L-Aspartate <=> Oxaloacetate. L-Aspartate + 2-Oxoglutarate <=> Oxaloacetate + L-Glutamate (R00355, EC 2.6.1.1). Catalysed by aspartate aminotransferase: BVU_0144, BVU_3865.
L-Aspartate => Oxaloacetate. L-Aspartate + H2O + Oxygen <=> Oxaloacetate + Ammonia + Hydrogen peroxide (R00357, EC 1.4.3.16). Catalysed by L-aspartate oxidase: BVU_1113.
L-Aspartate => L-Alanine. L-Aspartate <=> L-Alanine + CO2 (R00397, EC 4.1.1.12). Catalysed by aspartate 4-decarboxylase: BVU_2264.
L-Aspartate => L-Asparagine. ATP + L-Aspartate + Ammonia <=> AMP + Diphosphate + L-Asparagine (R00483, EC 6.3.1.1). Catalysed by aspartate--ammonia ligase: BVU_4147.
L-Asparagine => L-Aspartate. L-Asparagine + H2O <=> L-Aspartate + Ammonia (R00485, EC 3.5.1.1). Catalysed by L-asparaginase: BVU_2792, BVU_4094; L-asparaginase / beta-aspartyl-peptidase: BVU_0189.
L-Aspartate => Fumarate. L-Aspartate <=> Fumarate + Ammonia (R00490, EC 4.3.1.1). Catalysed by aspartate ammonia-lyase: BVU_3880.
L-Aspartate <=> L-Asparagine. ATP + L-Aspartate + L-Glutamine + H2O <=> AMP + Diphosphate + L-Asparagine + L-Glutamate (R00578, EC 6.3.5.4). Catalysed by asparagine synthase (glutamine-hydrolysing): BVU_4009.
L-Aspartate => N6-(1,2-Dicarboxyethyl)-AMP. GTP + IMP + L-Aspartate <=> GDP + Orthophosphate + N6-(1,2-Dicarboxyethyl)-AMP (R01135, EC 6.3.4.4). Catalysed by adenylosuccinate synthase: BVU_2018.
N6-(1,2-Dicarboxyethyl)-AMP => Fumarate. N6-(1,2-Dicarboxyethyl)-AMP <=> Fumarate + AMP (R01083, EC 4.3.2.2). Catalysed by adenylosuccinate lyase: BVU_1626.
L-Aspartate => N-Carbamoyl-L-aspartate. Carbamoyl phosphate + L-Aspartate <=> Orthophosphate + N-Carbamoyl-L-aspartate (R01397, EC 2.1.3.2). Catalysed by aspartate carbamoyltransferase catalytic subunit: BVU_3337; aspartate carbamoyltransferase regulatory subunit: BVU_3338.
L-Aspartate => N-(L-Arginino)succinate. ATP + L-Citrulline + L-Aspartate <=> AMP + Diphosphate + N-(L-Arginino)succinate (R01954, EC 6.3.4.5). Catalysed by argininosuccinate synthase: BVU_0592.
N-(L-Arginino)succinate => Fumarate. N-(L-Arginino)succinate <=> Fumarate + L-Arginine (R01086, EC 4.3.2.1). Catalysed by argininosuccinate lyase: BVU_0858.

[Compounds on the reference map, across all species]
Ammonia; Pyruvate; L-Glutamate; 2-Oxoglutarate; Oxaloacetate; L-Alanine; Succinate; L-Aspartate; L-Glutamine; Fumarate; L-Asparagine; Citrate; Carbamoyl phosphate; Succinate semialdehyde; 4-Aminobutanoate; D-Glucosamine 6-phosphate; D-Aspartate; N-Carbamoyl-L-aspartate; 2-Oxoglutaramate; N-Acetyl-L-aspartate; 2-Oxosuccinamate; 5-Phosphoribosylamine; N-(L-Arginino)succinate; N6-(1,2-Dicarboxyethyl)-AMP; (S)-1-Pyrroline-5-carboxylate; N-Acetylaspartylglutamate; beta-Citryl-L-glutamate; N-Acetylaspartylglutamylglutamate

[Related pathways]
Glycolysis / Gluconeogenesis; Citrate cycle (TCA cycle); Arginine biosynthesis; Purine metabolism; Pyrimidine metabolism; Glycine, serine and threonine metabolism; Monobactam biosynthesis; Lysine biosynthesis; Arginine and proline metabolism; Histidine metabolism; beta-Alanine metabolism; Cyanoamino acid metabolism; D-Amino acid metabolism; Glutathione metabolism; Amino sugar and nucleotide sugar metabolism; Pyruvate metabolism; Glyoxylate and dicarboxylate metabolism; Butanoate metabolism; C5-Branched dibasic acid metabolism; Nicotinate and nicotinamide metabolism; Pantothenate and CoA biosynthesis; Porphyrin metabolism; Nitrogen metabolism
